Organism: Brassica oleracea var. capitata
Source: Boleracea_capitataCyc enzyme list, placed on PMN pathways by enzyme name (computationally predicted pathway/genome database)

Reaction steps:
1. a [glycerolipid]-palmitate + dioxygen + 2 reduced ferredoxin [iron-sulfur] cluster + 2 H+ => a [glycerolipid]-(7Z)-hexadecenoate + 2 H2O + 2 oxidized ferredoxin [iron-sulfur] cluster (EC 1.14.19.42)
   enzyme: palmitoyl-lipid 7-desaturase, encoded by Bol023012, Bol011203, Bol011202
2. a [glycerolipid]-(7Z)-hexadecenoate + 2 reduced ferredoxin [iron-sulfur] cluster + dioxygen + 2 H+ => a [glycerolipid]-(7Z,10Z)-hexadecadienoate + 2 oxidized ferredoxin [iron-sulfur] cluster + 2 H2O (EC 1.14.19.23)
   no enzyme is linked to this step in the database
3. a [glycerolipid]-(7Z,10Z)-hexadecadienoate + dioxygen + 2 reduced ferredoxin [iron-sulfur] cluster + 2 H+ => a [glycerolipid]-(7Z,10Z,13Z)-hexadecatrienoate + 2 H2O + 2 oxidized ferredoxin [iron-sulfur] cluster (EC 1.14.19.35)
   enzyme: (7Z,10Z)-hexadecadienoyl-lipid 13-desaturase, encoded by Bol032080, Bol005888, Bol024484, Bol023184

Genes (7): Bol023012, Bol011203, Bol011202, Bol032080, Bol005888, Bol024484, Bol023184

The pathway described above is: (7Z,10Z,13Z)-hexadecatrienoate biosynthesis

Identifier: PWY-7590
Pathway class: Polyunsaturated Fatty Acid Biosynthesis
Evidence in the reference record: computational

Summary (from the reference record of this pathway):
Plants that accumulate (7Z,10Z,13Z)-hexadeca-7,10,13-trienoate are termed 16:3 plants and include Brassica napus (rape), Spinacia oleracea (spinach), and Arabidopsis thaliana. In these plants, (7Z,10Z,13Z)-hexadeca-7,10,13-trienoate is the second-most-abundant fatty acid after α-linolenate, and can comprise up to 30% of the total fatty acid [PMID 3741384]. This polyunsaturated fatty acid is confined to the sn-2 position of monogalactosyldiacylglycerol (MGDG) and is a functional component of thylakoid membranes. (7Z,10Z,13Z)-Hexadecatrienoate is produced from palmitate which is incorporated into the lipid in a three-step desaturation pathway. The three desaturation reactions are catalyzed sequentially by ADS3, FAD6 [PMID 15377388], and FAD7 [PMID 8226956] or FAD8 [PMID 12232435].
